EMBL GEMs Spongiibacter marinus DSM 19753: Transport
Organism: Spongiibacter marinus DSM 19753
46 reactions and 36 genes.
The model file names no subsystems; reactions are grouped by the subsystem or pathway that their identifiers have in BiGG, VMH, KEGG or MetaCyc, so a group may be only a fragment of its pathway.

reaction | equation | compartment | EC | gene rule | PMID
4-hydroxy-L-threonine transport | 4-Hydroxy-L-threonine [extracellular space] <-> 4-Hydroxy-L-threonine [periplasm] | several | - | WP_027874517.1 | -
Acetoin transport via ABC system | ATP [cytosol] + H2O [cytosol] + R Acetoin [extracellular space] -> ADP [cytosol] + H+ [cytosol] + Phosphate [cytosol] + R Acetoin [cytosol] | several | - | - | -
L asparagine reversible transport via proton symport | L-Asparagine [extracellular space] + H+ [extracellular space] <-> L-Asparagine [cytosol] + H+ [cytosol] | several | - | - | -
L aspartate reversible transport via proton symport | L-Aspartate [extracellular space] + H+ [extracellular space] <-> L-Aspartate [cytosol] + H+ [cytosol] | several | - | WP_027874845.1 | -
Cadminum transport out via antiport | Cadmium [cytosol] + H+ [extracellular space] + Potassium [extracellular space] -> H+ [cytosol] + Potassium [cytosol] + Cadmium [extracellular space] | several | - | WP_051171110.1 | -
Citrulline reversible transport via proton symport | H+ [extracellular space] + L-Citrulline [extracellular space] <-> L-Citrulline [cytosol] + H+ [cytosol] | several | - | - | -
Citrate transport in via Mn complex | Citrate [extracellular space] + H+ [extracellular space] + Mn2+ [extracellular space] -> Citrate [cytosol] + H+ [cytosol] + Mn2+ [cytosol] | several | - | - | -
Citrate transport in via Ni complex | Citrate [extracellular space] + H+ [extracellular space] + Nickel [extracellular space] -> Citrate [cytosol] + H+ [cytosol] + Nickel [cytosol] | several | - | - | -
Cobalt (Co+2) transport via diffusion (extracellular to cytoplasm) | Co2+ [cytosol] <-> Co2+ [extracellular space] | several | - | WP_027875142.1 | -
Cytosine transport in via proton symport | Cytosine [extracellular space] + H+ [extracellular space] -> Cytosine [cytosol] + H+ [cytosol] | several | - | - | -
L cystine transport via ABC system | ATP [cytosol] + H2O [cytosol] + L-Cystathionine [extracellular space] -> ADP [cytosol] + L-Cystathionine [cytosol] + H+ [cytosol] + Phosphate [cytosol] | several | - | - | -
Diacetyl transport out via proton antiport | H+ [extracellular space] + Diacetyl [cytosol] -> H+ [cytosol] + Diacetyl [extracellular space] | several | - | - | -
D-alanine transport via proton symport | D-Alanine [extracellular space] + H+ [extracellular space] <-> D-Alanine [cytosol] + H+ [cytosol] | several | - | WP_027872532.1 | -
Dihydroxyacetone transport via facilitated diffusion | Dihydroxyacetone [extracellular space] <-> Dihydroxyacetone [cytosol] | several | - | - | -
Dipeptide transport via ABC system  cgly | ATP [cytosol] + H2O [cytosol] + Cys-Gly [extracellular space] -> ADP [cytosol] + Cys-Gly [cytosol] + H+ [cytosol] + Phosphate [cytosol] | several | - | WP_027872640.1 and WP_027872641.1 and WP_027873764.1 and WP_084497818.1 | -
D-serine transport via proton symport | H+ [extracellular space] + D-Serine [extracellular space] <-> H+ [cytosol] + D-Serine [cytosol] | several | - | WP_027872532.1 | -
Iron  III  dicitrate transport via ABC system | ATP [cytosol] + H2O [cytosol] + 2 Citrate [extracellular space] + Fe3+ [extracellular space] -> ADP [cytosol] + 2 Citrate [cytosol] + Fe3+ [cytosol] + H+ [cytosol] + Phosphate [cytosol] | several | - | WP_027874449.1 | -
D galactose transport in via proton symport | D-Galactose [extracellular space] + H+ [extracellular space] -> D-Galactose [cytosol] + H+ [cytosol] | several | - | - | -
D-galacturonate transport via proton symport, reversible | D-Galacturonate [extracellular space] + H+ [extracellular space] <-> D-Galacturonate [cytosol] + H+ [cytosol] | several | - | WP_036256527.1 | -
D-gluconate transport via proton symport, reversible | D-Gluconate [extracellular space] + H+ [extracellular space] <-> D-Gluconate [cytosol] + H+ [cytosol] | several | - | - | -
D-glucuronate transport via proton symport, reversible | D-Glucuronate [extracellular space] + H+ [extracellular space] <-> D-Glucuronate [cytosol] + H+ [cytosol] | several | - | WP_036256527.1 | -
L glutamate transport via proton symport  reversible | L-Glutamate [extracellular space] + H+ [extracellular space] <-> L-Glutamate [cytosol] + H+ [cytosol] | several | - | WP_027874845.1 | -
Glycine betaine transport via proton symport, reversible | Glycine betaine [extracellular space] + H+ [extracellular space] <-> Glycine betaine [cytosol] + H+ [cytosol] | several | - | WP_027872792.1 | -
Hexadecanoate transport via proton symport | H+ [periplasm] + Hexadecanoate (n-C16:0) [periplasm] -> H+ [cytosol] + Hexadecanoate (n-C16:0) [cytosol] | several | - | WP_027873150.1 | -
L histidine reversible transport via proton symport | H+ [extracellular space] + L-Histidine [extracellular space] <-> H+ [cytosol] + L-Histidine [cytosol] | several | - | WP_036256007.1 | -
Potassium transport via uniport (facilitated diffusion) | Potassium [extracellular space] -> Potassium [cytosol] | several | - | WP_027872662.1 | -
Malate HNa lactate antiporter | L-Lactate [cytosol] + Sodium [cytosol] + 2 H+ [extracellular space] + L-Malate [extracellular space] -> 2 H+ [cytosol] + L-Malate [cytosol] + L-Lactate [extracellular space] + Sodium [extracellular space] | several | - | WP_036256781.1 | -
D-mannose transport via PEP:Pyr PTS | Phosphoenolpyruvate [cytosol] + D-Mannose [extracellular space] -> D-Mannose 6-phosphate [cytosol] + Pyruvate [cytosol] | several | - | WP_027874571.1 | -
Magnesium transport in/out via permease (no H+) | Magnesium [extracellular space] -> Magnesium [cytosol] | several | - | WP_027874574.1 or WP_027875142.1 | -
NADH: quinone oxidoreductas, NQR-type | 4 H+ [cytosol] + Sodium [cytosol] + NADH [cytosol] + Ubiquinone-8 [cytosol] -> NAD+ [cytosol] + Ubiquinol-8 [cytosol] + 3 H+ [periplasm] + Sodium [periplasm] | several | - | WP_027872591.1 and WP_027872592.1 and WP_027872593.1 and WP_027872594.1 and WP_027872595.1 and WP_027872596.1 | -
Sodium proton antiporter (H:NA is 2) | Sodium [cytosol] + 2 H+ [extracellular space] -> 2 H+ [cytosol] + Sodium [extracellular space] | several | - | WP_027873328.1 | -
Ammonia ireversible transport (periplasm) | H+ [periplasm] + Ammonium [periplasm] -> H+ [cytosol] + Ammonium [cytosol] | several | - | WP_084497945.1 | -
O-antigen unit (O5) translocase | H+ [periplasm] + Undecaprenyl diphosphate galactose-rhamnose-mannose-abequose-acetyl [cytosol] -> H+ [cytosol] + Undecaprenyl diphosphate galactose-rhamnose-mannose-abequose-acetyl [periplasm] | several | - | - | -
O-antigen unit (O5) translocase | Undecaprenyl diphosphate galactose-rhamnose-mannose-abequose-acetyl [periplasm] -> Undecaprenyl diphosphate galactose-rhamnose-mannose-abequose-acetyl [extracellular space] | several | - | - | -
Octadecanoate transport via proton symport | H+ [periplasm] + Octadecanoate (n-C18:0) [periplasm] -> H+ [cytosol] + Octadecanoate (n-C18:0) [cytosol] | several | - | WP_036255420.1 | -
Octadecenoate transport via proton symport | H+ [periplasm] + Octadecenoate (n-C18:1) [periplasm] -> H+ [cytosol] + Octadecenoate (n-C18:1) [cytosol] | several | - | WP_036255420.1 | -
PACt2r | H+ [extracellular space] + Phenylacetic acid [extracellular space] <-> H+ [cytosol] + Phenylacetic acid [cytosol] | several | - | - | -
Pdima translocase | Phthiocerol dimycocerosate A (Mtb) [cytosol] -> Phthiocerol dimycocerosate A (Mtb) [extracellular space] | several | - | - | -
Ferredoxin:NAD oxidoreductase ( 2 protons traslocation) | 3 H+ [cytosol] + NAD+ [cytosol] + Ferredoxin (reduced form 4:2) [cytosol] -> NADH [cytosol] + 2 H+ [extracellular space] + Ferredoxin (oxidized form 4:2) [cytosol] | several | - | WP_027873476.1 and WP_027873477.1 and WP_027873478.1 and WP_027873479.1 and WP_027873480.1 and WP_027873481.1 | -
SKMt2 | H+ [extracellular space] + Shikimate [extracellular space] <-> H+ [cytosol] + Shikimate [cytosol] | several | - | WP_027873099.1 | -
Sulfate transport in via proton symport | H+ [extracellular space] + Sulfate [extracellular space] -> H+ [cytosol] + Sulfate [cytosol] | several | - | WP_027874918.1 or WP_051171336.1 | -
Sulfur diffusion | Sulfur [extracellular space] <-> Sulfur [cytosol] | several | - | none (spontaneous) | -
Sulfate transport via ABC system | ATP [cytosol] + H2O [cytosol] + Sulfate [extracellular space] -> ADP [cytosol] + H+ [cytosol] + Phosphate [cytosol] + Sulfate [cytosol] | several | 3.6.3.25 | WP_051171336.1 | -
Trehalose  transport via ABC system | ATP [cytosol] + H2O [cytosol] + Trehalose [extracellular space] -> ADP [cytosol] + H+ [cytosol] + Phosphate [cytosol] + Trehalose [cytosol] | several | - | - | -
Thiosulfate transport via ABC system | ATP [cytosol] + H2O [cytosol] + Thiosulfate [extracellular space] -> ADP [cytosol] + H+ [cytosol] + Phosphate [cytosol] + Thiosulfate [cytosol] | several | 3.6.3.25 | WP_051171336.1 | -
Zinc transport out via antiport | Zinc [cytosol] + H+ [extracellular space] + Potassium [extracellular space] -> H+ [cytosol] + Potassium [cytosol] + Zinc [extracellular space] | several | - | WP_051171110.1 | -

Genes: WP_027874517.1, WP_027874845.1, WP_051171110.1, WP_027875142.1, WP_027872532.1, WP_027872640.1, WP_027872641.1, WP_027873764.1, WP_084497818.1, WP_027874449.1, WP_036256527.1, WP_027872792.1, WP_027873150.1, WP_036256007.1, WP_027872662.1, WP_036256781.1, WP_027874571.1, WP_027874574.1, WP_027872591.1, WP_027872592.1, WP_027872593.1, WP_027872594.1, WP_027872595.1, WP_027872596.1, WP_027873328.1, WP_084497945.1, WP_036255420.1, WP_027873476.1, WP_027873477.1, WP_027873478.1, WP_027873479.1, WP_027873480.1, WP_027873481.1, WP_027873099.1, WP_027874918.1, WP_051171336.1